Pathway: Arginine biosynthesis - Candidatus Tachikawaea gelatinosa
KEGG pathway sbw00220
Organism: Candidatus Tachikawaea gelatinosa (Prokaryotes > Bacteria > Enterobacteria > Tachikawaea)
Projected from a reference pathway through KEGG orthologs, so not all of it need apply to this organism.
Only part of this genome's gene assignments is listed here.
Class: Metabolism > Amino acid metabolism

[Ornithine biosynthesis, glutamate => ornithine (module M00028, complete in this genome)]
1. L-Glutamate => N-Acetyl-L-glutamate. Acetyl-CoA + L-Glutamate <=> CoA + N-Acetyl-L-glutamate (R00259, EC 2.3.1.1). Catalysed by amino-acid N-acetyltransferase: argA (TGUWTKB_1940).
2. N-Acetyl-L-glutamate => N-Acetyl-L-glutamate 5-phosphate. ATP + N-Acetyl-L-glutamate <=> ADP + N-Acetyl-L-glutamate 5-phosphate (R02649, EC 2.7.2.8). Catalysed by acetylglutamate kinase: argB (TGUWTKB_3230).
3. N-Acetyl-L-glutamate 5-phosphate => N-Acetyl-L-glutamate 5-semialdehyde. N-Acetyl-L-glutamate 5-semialdehyde + Orthophosphate + NADP+ <=> N-Acetyl-L-glutamate 5-phosphate + NADPH + H+ (R03443, EC 1.2.1.38). Catalysed by N-acetyl-gamma-glutamyl-phosphate reductase: argC (TGUWTKB_3220).
4. N-Acetyl-L-glutamate 5-semialdehyde => N-Acetylornithine. N-Acetylornithine + 2-Oxoglutarate <=> N-Acetyl-L-glutamate 5-semialdehyde + L-Glutamate (R02283, EC 2.6.1.11). Catalysed by acetylornithine/N-succinyldiaminopimelate aminotransferase: argD (TGUWTKB_2560).
5. N-Acetylornithine => L-Ornithine. N-Acetylornithine + H2O <=> Acetate + L-Ornithine (R00669, EC 3.5.1.16). Catalysed by acetylornithine deacetylase: argE (TGUWTKB_3210).

[Arginine biosynthesis, ornithine => arginine (module M00844, complete in this genome)]
1. Carbamoyl phosphate + L-Ornithine => L-Citrulline. Carbamoyl phosphate + L-Ornithine <=> Orthophosphate + L-Citrulline (R01398, EC 2.1.3.3). Catalysed by ornithine carbamoyltransferase: argF (TGUWTKB_1840).
2. L-Citrulline + L-Aspartate => N-(L-Arginino)succinate. ATP + L-Citrulline + L-Aspartate <=> AMP + Diphosphate + N-(L-Arginino)succinate (R01954, EC 6.3.4.5). Catalysed by argininosuccinate synthase: argG (TGUWTKB_3240).
3. N-(L-Arginino)succinate => L-Arginine + Fumarate. N-(L-Arginino)succinate <=> Fumarate + L-Arginine (R01086, EC 4.3.2.1). Catalysed by argininosuccinate lyase: argH (TGUWTKB_3250).

[Further reactions]
* N-Acetyl-L-citrulline => L-Citrulline. N-Acetyl-L-citrulline + H2O <=> Acetate + L-Citrulline (R09107, EC 3.5.1.16). Catalysed by acetylornithine deacetylase: argE.
* L-Glutamine => Carbamoyl phosphate. 2 ATP + L-Glutamine + HCO3- + H2O <=> 2 ADP + Orthophosphate + L-Glutamate + Carbamoyl phosphate (R00575, EC 6.3.5.5). Catalysed by carbamoyl-phosphate synthase large subunit: carB (TGUWTKB_5750); carbamoyl-phosphate synthase small subunit: carA (TGUWTKB_5740).
* L-Glutamine => Ammonia. L-Glutamine + H2O <=> L-Glutamate + Ammonia (R00256, EC 6.3.5.5). Catalysed by carbamoyl-phosphate synthase large subunit: carB; carbamoyl-phosphate synthase small subunit: carA.

[Modules complete in this genome]
* Ornithine biosynthesis, glutamate => ornithine (M00028)
* Arginine biosynthesis, ornithine => arginine (M00844)
